Glycolysis / Gluconeogenesis - Parazoarcus communis
KEGG pathway acom00010
Organism: Parazoarcus communis (Prokaryotes > Bacteria > Betaproteobacteria > Parazoarcus)
Projected from a reference pathway through KEGG orthologs, so not all of it need apply to this organism.
Class: Metabolism > Carbohydrate metabolism

Glycolysis is the process of converting glucose into pyruvate and generating small amounts of ATP (energy) and NADH (reducing power). It is a central pathway that produces important precursor metabolites: six-carbon compounds of glucose-6P and fructose-6P and three-carbon compounds of glycerone-P, glyceraldehyde-3P, glycerate-3P, phosphoenolpyruvate, and pyruvate. Acetyl-CoA, another important precursor metabolite, is produced by oxidative decarboxylation of pyruvate. When the enzyme genes of this pathway are examined in completely sequenced genomes, the reaction steps of three-carbon compounds from glycerone-P to pyruvate form a conserved core module, which is found in almost all organisms and which sometimes contains operon structures in bacterial genomes. Gluconeogenesis is a synthesis pathway of glucose from noncarbohydrate precursors. It is essentially a reversal of glycolysis with minor variations of alternative paths.

## Glycolysis (Embden-Meyerhof pathway), glucose => pyruvate (module M00001, complete in this genome)
(1) alpha-D-Glucose => alpha-D-Glucose 6-phosphate. ATP + alpha-D-Glucose <=> ADP + alpha-D-Glucose 6-phosphate (R01786, EC 2.7.1.2). Catalysed by glucokinase: CEW83_09665.
(2) alpha-D-Glucose 6-phosphate <=> D-Fructose 6-phosphate (R13199, EC 5.3.1.9). Catalysed by glucose-6-phosphate isomerase: CEW83_09670.
(3) D-Fructose 6-phosphate => D-Fructose 1,6-bisphosphate. ATP + D-Fructose 6-phosphate <=> ADP + D-Fructose 1,6-bisphosphate (R00756, EC 2.7.1.11). Catalysed by ATP-dependent phosphofructokinase / diphosphate-dependent phosphofructokinase: CEW83_08065.
(4) D-Fructose 1,6-bisphosphate <=> Glycerone phosphate + D-Glyceraldehyde 3-phosphate (R01068, EC 4.1.2.13). Catalysed by fructose-bisphosphate aldolase, class II: CEW83_20530, CEW83_20585.
(5) Glycerone phosphate <=> D-Glyceraldehyde 3-phosphate. D-Glyceraldehyde 3-phosphate <=> Glycerone phosphate (R01015, EC 5.3.1.1). Catalysed by triosephosphate isomerase (TIM): CEW83_00045.
(6) D-Glyceraldehyde 3-phosphate <=> 3-Phospho-D-glyceroyl phosphate. D-Glyceraldehyde 3-phosphate + Orthophosphate + NAD+ <=> 3-Phospho-D-glyceroyl phosphate + NADH + H+ (R01061, EC 1.2.1.12). Catalysed by glyceraldehyde 3-phosphate dehydrogenase (phosphorylating): gap (CEW83_20535), gap (CEW83_20610).
(7) 3-Phospho-D-glyceroyl phosphate <=> 3-Phospho-D-glycerate. ATP + 3-Phospho-D-glycerate <=> ADP + 3-Phospho-D-glyceroyl phosphate (R01512, EC 2.7.2.3). Catalysed by phosphoglycerate kinase: pgk (CEW83_20600).
(8) 3-Phospho-D-glycerate <=> 2-Phospho-D-glycerate. 2-Phospho-D-glycerate <=> 3-Phospho-D-glycerate (R01518, EC 5.4.2.11). Catalysed by 2,3-bisphosphoglycerate-dependent phosphoglycerate mutase: gpmA (CEW83_20750); 2,3-bisphosphoglycerate-dependent phosphoglycerate mutase: CEW83_20790.
(9) 2-Phospho-D-glycerate <=> Phosphoenolpyruvate. 2-Phospho-D-glycerate <=> Phosphoenolpyruvate + H2O (R00658, EC 4.2.1.11). Catalysed by enolase 1/2/3: CEW83_01290.
(10) Phosphoenolpyruvate => Pyruvate. ATP + Pyruvate <=> ADP + Phosphoenolpyruvate (R00200, EC 2.7.1.40). Catalysed by pyruvate kinase: pyk (CEW83_20590).

## Gluconeogenesis, oxaloacetate => fructose-6P (module M00003, complete in this genome)
(1) Oxaloacetate => Phosphoenolpyruvate. GTP + Oxaloacetate <=> GDP + Phosphoenolpyruvate + CO2 (R00431, EC 4.1.1.32). Catalysed by phosphoenolpyruvate carboxykinase (GTP): CEW83_18945. Alternatively: ITP + Oxaloacetate <=> IDP + Phosphoenolpyruvate + CO2 (R00726, EC 4.1.1.32). Catalysed by phosphoenolpyruvate carboxykinase (GTP): CEW83_18945.
(2) Phosphoenolpyruvate <=> 2-Phospho-D-glycerate. Reaction R00658 (CEW83_01290), as in step 9 of module M00001.
(3) 2-Phospho-D-glycerate <=> 3-Phospho-D-glycerate. Reaction R01518 (gpmA, CEW83_20790), as in step 8 of module M00001.
(4) 3-Phospho-D-glycerate <=> 3-Phospho-D-glyceroyl phosphate. Reaction R01512 (pgk), as in step 7 of module M00001.
(5) 3-Phospho-D-glyceroyl phosphate <=> D-Glyceraldehyde 3-phosphate. Reaction R01061 (gap), as in step 6 of module M00001.
(6) D-Glyceraldehyde 3-phosphate <=> Glycerone phosphate. Reaction R01015 (CEW83_00045), as in step 5 of module M00001.
(7) Glycerone phosphate + D-Glyceraldehyde 3-phosphate <=> D-Fructose 1,6-bisphosphate. Reaction R01068 (CEW83_20530, CEW83_20585), as in step 4 of module M00001.
(8) D-Fructose 1,6-bisphosphate => D-Fructose 6-phosphate. D-Fructose 1,6-bisphosphate + H2O <=> D-Fructose 6-phosphate + Orthophosphate (R00762, EC 3.1.3.11). Catalysed by fructose-1,6-bisphosphatase I / sedoheptulose-1,7-bisphosphatase: CEW83_20550; fructose-1,6-bisphosphatase I: CEW83_19255.

## Pyruvate oxidation, pyruvate => acetyl-CoA (module M00307, complete in this genome)
(1) Pyruvate + Thiamin diphosphate => 2-(alpha-Hydroxyethyl)thiamine diphosphate. Pyruvate + Thiamin diphosphate <=> 2-(alpha-Hydroxyethyl)thiamine diphosphate + CO2 (R00014, EC 1.2.4.1). Catalysed by pyruvate dehydrogenase E1 component: aceE (CEW83_01815), aceE (CEW83_07750).
(2) 2-(alpha-Hydroxyethyl)thiamine diphosphate + Enzyme N6-(lipoyl)lysine <=> [Dihydrolipoyllysine-residue acetyltransferase] S-acetyldihydrolipoyllysine + Thiamin diphosphate (R03270, EC 1.2.4.1). Catalysed by pyruvate dehydrogenase E1 component: aceE.
(3) [Dihydrolipoyllysine-residue acetyltransferase] S-acetyldihydrolipoyllysine <=> Acetyl-CoA + Enzyme N6-(dihydrolipoyl)lysine. Acetyl-CoA + Enzyme N6-(dihydrolipoyl)lysine <=> CoA + [Dihydrolipoyllysine-residue acetyltransferase] S-acetyldihydrolipoyllysine (R02569, EC 2.3.1.12). Catalysed by pyruvate dehydrogenase E2 component (dihydrolipoyllysine-residue acetyltransferase): aceF (CEW83_01810), aceF (CEW83_07755).
* Alternative to steps 1-3: Pyruvate => Acetyl-CoA. Pyruvate + CoA + NAD+ <=> Acetyl-CoA + CO2 + NADH + H+ (R00209, EC 1.2.1.104). Catalysed by pyruvate dehydrogenase E1 component: aceE; dihydrolipoyl dehydrogenase: lpdA (CEW83_01400), lpdA (CEW83_01820), lpdA (CEW83_07760); pyruvate dehydrogenase E2 component (dihydrolipoyllysine-residue acetyltransferase): aceF. Alternatively: 2 Reduced ferredoxin + Acetyl-CoA + CO2 + 2 H+ <=> 2 Oxidized ferredoxin + Pyruvate + CoA (R01196, EC 1.2.7.1). Catalysed by pyruvate-ferredoxin/flavodoxin oxidoreductase: nifJ (CEW83_02885). Alternatively: Pyruvate + CoA + Oxidized flavodoxin <=> Acetyl-CoA + CO2 + Reduced flavodoxin (R10866, EC 1.2.8.1). Catalysed by pyruvate-ferredoxin/flavodoxin oxidoreductase: nifJ.
(4) Enzyme N6-(dihydrolipoyl)lysine <=> Enzyme N6-(lipoyl)lysine. Enzyme N6-(dihydrolipoyl)lysine + NAD+ <=> Enzyme N6-(lipoyl)lysine + NADH + H+ (R07618, EC 1.8.1.4). Catalysed by dihydrolipoyl dehydrogenase: lpdA.

## Further reactions
* beta-D-Glucose => beta-D-Glucose 6-phosphate. ATP + beta-D-Glucose <=> ADP + beta-D-Glucose 6-phosphate (R01600, EC 2.7.1.2). Catalysed by glucokinase: CEW83_09665.
* alpha-D-Glucose 6-phosphate <=> beta-D-Glucose 6-phosphate (R02739, EC 5.1.3.15, 5.3.1.9). Catalysed by glucose-6-phosphate 1-epimerase: CEW83_04305; glucose-6-phosphate isomerase: CEW83_09670.
* alpha-D-Glucose 6-phosphate <=> beta-D-Fructose 6-phosphate (R02740, EC 5.3.1.9). Catalysed by glucose-6-phosphate isomerase: CEW83_09670.
* D-Fructose 6-phosphate <=> D-Fructose 1,6-bisphosphate. Diphosphate + D-Fructose 6-phosphate <=> Orthophosphate + D-Fructose 1,6-bisphosphate (R00764, EC 2.7.1.90). Catalysed by ATP-dependent phosphofructokinase / diphosphate-dependent phosphofructokinase: CEW83_08065.
* Pyruvate <=> Phosphoenolpyruvate. ATP + Pyruvate + H2O <=> AMP + Phosphoenolpyruvate + Orthophosphate (R00199, EC 2.7.9.2). Catalysed by pyruvate, water dikinase: CEW83_06330.
* Acetyl-CoA => Acetate. ATP + Acetate + CoA <=> ADP + Acetyl-CoA + Orthophosphate (R00229, EC 6.2.1.13). Catalysed by acetate---CoA ligase (ADP-forming): CEW83_16505.
* Acetate => Acetyl-CoA. ATP + Acetate + CoA <=> AMP + Diphosphate + Acetyl-CoA (R00235, EC 6.2.1.1). Catalysed by acetyl-CoA synthetase: acs (CEW83_06560).
* Acetaldehyde <=> Acetate. Acetaldehyde + NAD+ + H2O <=> Acetate + NADH + H+ (R00710, EC 1.2.1.3). Catalysed by aldehyde dehydrogenase (NAD+): CEW83_06495.
* Acetaldehyde <=> Acetate. Acetaldehyde + NADP+ + H2O <=> Acetate + NADPH + H+ (R00711, EC 1.2.1.-). Catalysed by aldehyde dehydrogenase: CEW83_09260.
* Ethanol <=> Acetaldehyde. Ethanol + NAD+ <=> Acetaldehyde + NADH + H+ (R00754, EC 1.1.1.1). Catalysed by S-(hydroxymethyl)glutathione dehydrogenase / alcohol dehydrogenase: CEW83_02100.
* D-Glucose 1-phosphate <=> alpha-D-Glucose 6-phosphate (R00959, EC 5.4.2.2). Catalysed by phosphomannomutase / phosphoglucomutase: CEW83_10095.
* Ethanol <=> Acetaldehyde. Ethanol + 2 Ferricytochrome c <=> 2 Ferrocytochrome c + Acetaldehyde + 2 H+ (R05198, EC 1.1.2.8). Catalysed by alcohol dehydrogenase (cytochrome c): CEW83_09560, CEW83_15380.

## Compounds on the reference map, across all species
Pyruvate; Acetyl-CoA; D-Glucose; Acetate; Oxaloacetate; Thiamin diphosphate; Phosphoenolpyruvate; Acetaldehyde; D-Fructose 6-phosphate; D-Glucose 1-phosphate; Glycerone phosphate; D-Glyceraldehyde 3-phosphate; (S)-Lactate; 3-Phospho-D-glycerate; beta-D-Glucose; 3-Phospho-D-glyceroyl phosphate; alpha-D-Glucose; D-Fructose 1,6-bisphosphate; Ethanol; 2-Phospho-D-glycerate; alpha-D-Glucose 6-phosphate; 2,3-Bisphospho-D-glycerate; beta-D-Glucose 6-phosphate; Salicin; 2-(alpha-Hydroxyethyl)thiamine diphosphate; Arbutin; Arbutin 6-phosphate; Salicin 6-phosphate; Enzyme N6-(lipoyl)lysine; Enzyme N6-(dihydrolipoyl)lysine; [Dihydrolipoyllysine-residue acetyltransferase] S-acetyldihydrolipoyllysine

## Modules complete in this genome
* Glycolysis, core module involving three-carbon compounds (M00002)
* Gluconeogenesis, oxaloacetate => fructose-6P (M00003)
* Glycolysis (Embden-Meyerhof pathway), glucose => pyruvate (M00001)
* Pyruvate oxidation, pyruvate => acetyl-CoA (M00307)

## Related pathways
* Citrate cycle (TCA cycle); Pentose phosphate pathway; Starch and sucrose metabolism; Pyruvate metabolism; Propanoate metabolism; Carbon fixation by Calvin cycle
